Gluconeogenesis in Acetobacter pasteurianus

Class: Carbohydrate biosynthesis. Proteins placed by automatic annotation (unreviewed entries).

Member: triose-phosphate isomerase (EC 5.3.1.1). Genes: cbbJ (APE01nite_04180, A0A4Y3TNM8)
  D-glyceraldehyde 3-phosphate = dihydroxyacetone phosphate [RHEA:18585]
